Carnitine biosynthesis in Paecilomyces variotii No. 5

Class: Amine and polyamine biosynthesis. Proteins placed by automatic annotation (unreviewed entries).

Member: trimethyllysine dioxygenase (EC 1.14.11.8). Genes: PVAR5_3321 (V5G1G3)
  N(6),N(6),N(6)-trimethyl-L-lysine + 2-oxoglutarate + O2 = (3S)-3-hydroxy-N(6),N(6),N(6)-trimethyl-L-lysine + succinate + CO2 [RHEA:14181]
